Urea cycle in Sphaerulina musiva SO2202

Class: Nitrogen metabolism. Proteins placed by automatic annotation (unreviewed entries).

Sub-pathway: L-ornithine and urea from L-arginine
Step 1 of 1: arginase (EC 3.5.3.1). Genes: SEPMUDRAFT_149190 (M3D3S6)
  L-arginine + H2O = urea + L-ornithine [RHEA:20569]
